Organism: Buceros rhinoceros silvestris. Proteins placed by automatic annotation (unreviewed entries).

Sub-pathway: glutaryl-CoA from L-lysine
Step 1 of 6: saccharopine dehydrogenase (NAD(+), L-glutamate-forming) (EC 1.5.1.9); saccharopine dehydrogenase (NADP(+), L-lysine-forming) (EC 1.5.1.8). Genes: N320_04049 (A0A091HBN0)
  L-saccharopine + NAD(+) + H2O = (S)-2-amino-6-oxohexanoate + L-glutamate + NADH + H(+) [RHEA:24520]
  L-saccharopine + NADP(+) + H2O = L-lysine + 2-oxoglutarate + NADPH + H(+) [RHEA:19373]

Not placed at a step:
Other members. Genes: N320_02286 (A0A091GUP4)

Pathway: L-lysine degradation via saccharopine pathway (amino-acid degradation) in Buceros rhinoceros silvestris.
